Isoprenoid biosynthesis in Leminorella richardii NCTC12151

Genome GCF_900478135.1 (Gammaproteobacteria); 12 of 18 orthologous groups present.

- GlpA, Glycerol-3-phosphate dehydrogenase (COG0578; EC 1.1.5.3): DQM29_RS01040 (WP_111738908.1, 546 aa)
  a quinone + sn-glycerol 3-phosphate = dihydroxyacetone phosphate + a quinol
- GpsA, Glycerol-3-phosphate dehydrogenase (COG0240; EC 1.1.1.94): DQM29_RS00740 (WP_111741951.1, 332 aa)
  (1) sn-glycerol 3-phosphate + NAD(+) = dihydroxyacetone phosphate + NADH + H(+). (2) sn-glycerol 3-phosphate + NADP(+) = dihydroxyacetone phosphate + NADPH + H(+)
- DAK1, Dihydroxyacetone kinase (COG2376; EC 2.7.1.29;EC 2.7.1.121): DQM29_RS13775 (WP_232054923.1, 207 aa), DQM29_RS13780 (WP_111741223.1, 332 aa)
  dihydroxyacetone + ATP = dihydroxyacetone phosphate + ADP + H(+); dihydroxyacetone + phosphoenolpyruvate = dihydroxyacetone phosphate + pyruvate
- GldA, Glycerol dehydrogenase (COG0371; EC 1.1.1.6): DQM29_RS10390 (WP_111740628.1, 365 aa)
  glycerol + NAD(+) = dihydroxyacetone + NADH + H(+)
- Idi, Isopentenyldiphosphate isomerase (COG1443; EC 5.3.3.2): DQM29_RS11255 (WP_111740778.1, 181 aa)
  isopentenyl diphosphate = dimethylallyl diphosphate
- Dxr, 1-deoxy-D-xylulose 5-phosphate reductoisomerase (COG0743; EC 1.1.1.267): DQM29_RS03470 (WP_111739326.1, 398 aa)
  2-C-methyl-D-erythritol 4-phosphate + NADP(+) = 1-deoxy-D-xylulose 5-phosphate + NADPH + H(+)
- IspA, Geranylgeranyl pyrophosphate synthase (COG0142; EC 2.5.1.10): DQM29_RS11475 (WP_111740818.1, 300 aa), DQM29_RS14860 (WP_111741413.1, 323 aa)
  isopentenyl diphosphate + (2E)-geranyl diphosphate = (2E,6E)-farnesyl diphosphate + diphosphate
- IspD, 2-C-methyl-D-erythritol 4-phosphate cytidylyltransferase (COG1211; EC 2.7.7.60): DQM29_RS05410 (WP_111739656.1, 236 aa)
  2-C-methyl-D-erythritol 4-phosphate + CTP + H(+) = 4-CDP-2-C-methyl-D-erythritol + diphosphate
- IspE, 4-diphosphocytidyl-2-C-methyl-D-erythritol 2-phosphate synthase (COG1947; EC 2.7.1.148): DQM29_RS09930 (WP_111740547.1, 276 aa)
  4-CDP-2-C-methyl-D-erythritol + ATP = 4-CDP-2-C-methyl-D-erythritol 2-phosphate + ADP + H(+)
- IspF, 2-C-methyl-D-erythritol 2,4-cyclodiphosphate synthase (COG0245; EC 4.6.1.12): DQM29_RS05415 (WP_111739657.1, 157 aa)
  4-CDP-2-C-methyl-D-erythritol 2-phosphate = 2-C-methyl-D-erythritol 2,4-cyclic diphosphate + CMP
- IspG, 4-hydroxy-3-methylbut-2-enyl diphosphate synthase IspG/GcpE (COG0821; EC 1.17.7.1;EC 1.17.7.3): DQM29_RS04285 (WP_111739469.1, 371 aa)
  (2E)-4-hydroxy-3-methylbut-2-enyl diphosphate + 2 oxidized [2Fe-2S]-[ferredoxin] + H2O = 2-C-methyl-D-erythritol 2,4-cyclic diphosphate + 2 reduced [2Fe-2S]-[ferredoxin] + H(+); (2E)-4-hydroxy-3-methylbut-2-enyl diphosphate + oxidized [flavodoxin] + H2O + 2 H(+) = 2-C-methyl-D-erythritol 2,4-cyclic diphosphate + reduced [flavodoxin]
- IspH, 4-Hydroxy-3-methylbut-2-enyl diphosphate reductase IspH (COG0761; EC 1.17.7.4): DQM29_RS12910 (WP_111741069.1, 314 aa)
  (1) isopentenyl diphosphate + 2 oxidized [2Fe-2S]-[ferredoxin] + H2O = (2E)-4-hydroxy-3-methylbut-2-enyl diphosphate + 2 reduced [2Fe-2S]-[ferredoxin] + 2 H(+). (2) dimethylallyl diphosphate + 2 oxidized [2Fe-2S]-[ferredoxin] + H2O = (2E)-4-hydroxy-3-methylbut-2-enyl diphosphate + 2 reduced [2Fe-2S]-[ferredoxin] + 2 H(+)
Not found in this genome: PksG (COG3425), HMG1 (COG1257), ERG12 (COG1577), ERG8 (COG3890), MVD1 (COG3407), LldD (COG1304)
